Organism: Physcomitrium patens
Source: MapMan bin assignment (MapMan store resource 542)

Genes assigned to this bin (2):
- pp3c1_22650v3.1
- pp3c2_16800v3.1

MapMan bin: Cell division > peroxisome de novo formation > chaperone component PEX19
Identifier: 13.7.1
Parent bin: Cell division > peroxisome de novo formation
